Translation factors in Halanaerobium hydrogeniformans sapolanicus

Genome GCF_000166415.1 (Clostridia); 10 of 21 orthologous groups present.

- TufA, Translation elongation factor EF-Tu, a GTPase (COG0050): HALSA_RS09780 (WP_013406412.1, 397 aa)
- Pth, Peptidyl-tRNA hydrolase (COG0193; EC 3.1.1.29): HALSA_RS10245 (WP_013406479.1, 185 aa)
- PrfA, Protein chain release factor RF1 (COG0216): HALSA_RS01990 (WP_013404970.1, 357 aa)
- Efp, Translation elongation factor P (EF-P)/translation initiation factor 5A (eIF-5A) (COG0231): HALSA_RS07085 (WP_013405910.1, 187 aa)
- Tsf, Translation elongation factor EF-Ts (COG0264): HALSA_RS06785 (WP_013405851.1, 299 aa)
- InfC, Translation initiation factor IF-3 (COG0290): HALSA_RS07440 (WP_202943525.1, 171 aa)
- InfA, Translation initiation factor IF-1 (COG0361): HALSA_RS09660 (WP_013406388.1, 74 aa)
- FusA, Translation elongation factor EF-G, a GTPase (COG0480): HALSA_RS08080 (WP_013406092.1, 686 aa), HALSA_RS09785 (WP_013406413.1, 688 aa)
- InfB, Translation initiation factor IF-2, a GTPase (COG0532): HALSA_RS06715 (WP_013405837.1, 676 aa)
- PrfB, Protein chain release factor PrfB (COG1186): HALSA_RS02410 (WP_238524770.1, 365 aa)
Not found in this genome: SUI1 (COG0023), SUI2 (COG1093), GCD2 (COG1184), eRF1 (COG1503), GCD7 (COG1601), TIF6 (COG1976), EFB1 (COG2092), SelB (COG3276), PrfC (COG4108), TEF1 (COG5256), GCD11 (COG5257)
